One subsystem of AGORA2 Bacillus licheniformis ERR2230107, a genome-scale metabolic model of Bacillus licheniformis ERR2230107, version 2.01: 9 reactions and 9 genes.

1. Acetyl Coenzyme A C-Acetyltransferase, EC 2.3.1.9
   2 Acetyl-CoA ⇌ Acetoacetyl-CoA + CoA  (cytosol)
   Genes: ERR2230107.contigs.RAST.CDS.3620 or ERR2230107.contigs.RAST.CDS.1485 or ERR2230107.contigs.RAST.CDS.1485
   Rhea 21039; KEGG R00238; MetaNetX MNXR95194

2. anthranilate synthase, EC 4.1.3.27
   chorismate + L-glutamine → anthranilate + L-glutamate + H+ + Pyruvate  (cytosol)
   Genes: ERR2230107.contigs.RAST.CDS.3096 and ERR2230107.contigs.RAST.CDS.581
   MetaNetX MNXR32743

3. anthranilate phosphoribosyltransferase, EC 2.4.2.18
   anthranilate + 5-Phospho-alpha-D-ribose 1-diphosphate → Diphosphate + N-(5-Phospho-D-ribosyl)anthranilate  (cytosol)
   Genes: ERR2230107.contigs.RAST.CDS.3095
   MetaNetX MNXR68365

4. phosphoribosylanthranilate isomerase, EC 5.3.1.24
   N-(5-Phospho-D-ribosyl)anthranilate ⇌ 1-(2-Carboxyphenylamino)-1-deoxy-D-ribulose 5-phosphate  (cytosol)
   Genes: ERR2230107.contigs.RAST.CDS.3093
   MetaNetX MNXR4422

5. indole-3-glycerol-phosphate synthase, EC 4.1.1.48
   1-(2-Carboxyphenylamino)-1-deoxy-D-ribulose 5-phosphate + H+ → C-(3-Indolyl)-glycerol 3-phosphate + CO2 + H2O  (cytosol)
   Genes: ERR2230107.contigs.RAST.CDS.3094
   MetaNetX MNXR3091

6. tryptophan synthase (indoleglycerol phosphate), EC 4.2.1.20
   C-(3-Indolyl)-glycerol 3-phosphate + L-serine → Glyceraldehyde 3-phosphate + H2O + L-tryptophan  (cytosol)
   Genes: ERR2230107.contigs.RAST.CDS.3092 and ERR2230107.contigs.RAST.CDS.3091
   MetaNetX MNXR7565

7. (1S,2R)-1-C-(indol-3-yl)glycerol 3-phosphate, EC 4.2.1.20
   C-(3-Indolyl)-glycerol 3-phosphate ⇌ Glyceraldehyde 3-phosphate + Indole  (cytosol)
   Genes: ERR2230107.contigs.RAST.CDS.3091 and ERR2230107.contigs.RAST.CDS.3092
   MetaNetX MNXR9546

8. tryptophan synthase (indole), EC 4.2.1.122, 4.2.1.20
   Indole + L-serine → H2O + L-tryptophan  (cytosol)
   Genes: ERR2230107.contigs.RAST.CDS.3091 and ERR2230107.contigs.RAST.CDS.3092

9. anthranilate synthase 2, EC 4.1.3.27
   chorismate + Ammonium → anthranilate + H2O + H+ + Pyruvate  (cytosol)
   Genes: ERR2230107.contigs.RAST.CDS.581 and ERR2230107.contigs.RAST.CDS.3096
   MetaNetX MNXR81688

Subsystem: Tryptophan metabolism